A KEGG organism pathway
Organism: Agelaius tricolor (tricolored blackbird) (Eukaryotes > Animals > Birds > Passeriformes)
The steps and any description are KEGG's general ones. This genome's genes are matched to them by orthology.
Only part of this genome's gene assignments is listed here.

[Genes]
  FUT8 (139590215): glycoprotein 6-alpha-L-fucosyltransferase [K00717; EC 2.4.1.68]
  B3GNT2 (139588622): N-acetyllactosaminide beta-1,3-N-acetylglucosaminyltransferase [K00741; EC 2.4.1.149]
  ST3GAL1 (139587471): beta-galactoside alpha-2,3-sialyltransferase (sialyltransferase 4A) [K00780; EC 2.4.3.2, 2.4.3.4]
  ST3GAL3 (139594429): N-acetyllactosaminide alpha-2,3-sialyltransferase (sialyltransferase 6) [K00781; EC 2.4.3.6]
  CHST1 (139590166): keratan sulfate 6-sulfotransferase 1 [K01022; EC 2.8.2.21]
  ST3GAL2 (139596338): beta-galactoside alpha-2,3-sialyltransferase (sialyltransferase 4B) [K03368; EC 2.4.3.2, 2.4.3.4]
  CHST2 (139594935): carbohydrate 6-sulfotransferase 2 [K04745; EC 2.8.2.-]
  B4GALT1 (139588835): beta-1,4-galactosyltransferase 1 [K07966; EC 2.4.1.22, 2.4.1.90, 2.4.1.38, 2.4.1.-]
  B4GALT2 (139594430): beta-1,4-galactosyltransferase 2 [K07967; EC 2.4.1.22, 2.4.1.90, 2.4.1.38, 2.4.1.-]
  B4GALT3 (139584931): beta-1,4-galactosyltransferase 3 [K07968; EC 2.4.1.90, 2.4.1.38, 2.4.1.-]
  139592913: beta-1,4-galactosyltransferase 3 [K07968; EC 2.4.1.90, 2.4.1.38, 2.4.1.-]
  B4GALT4 (139592912): beta-1,4-galactosyltransferase 4 [K07969; EC 2.4.1.90, 2.4.1.275, 2.4.1.-]
  B3GNT7 (139595017): beta-1,3-N-acetylglucosaminyltransferase 7 [K09664; EC 2.4.1.-]
  139596565: carbohydrate 6-sulfotransferase 6 [K09671; EC 2.8.2.-]

This pathway is Glycosaminoglycan biosynthesis - keratan sulfate - Agelaius tricolor (tricolored blackbird).
KEGG pathway atrc00533
Class: Metabolism > Glycan biosynthesis and metabolism
